Pathway: Non-homologous end-joining - Bacillus methanolicus
KEGG pathway bmet03450
Organism: Bacillus methanolicus (Prokaryotes > Bacteria > Bacilli > Bacillus)
Projected from a reference pathway through KEGG orthologs, so not all of it need apply to this organism.
Class: Genetic Information Processing > Replication and repair

Genes
* ykoV (BMMGA3_09830): putative DNA repair protein YkoV [K10979]
* ykoU (BMMGA3_09875): putative ATP-dependent DNA ligase YkoU [K01971; EC 6.5.1.1]
